Folate transport and metabolism - Dactylosporangium fulvum
KEGG pathway dfu04981
Organism: Dactylosporangium fulvum (Prokaryotes > Bacteria > Actinomycetota > Dactylosporangium)
Projected from a reference pathway through KEGG orthologs, so not all of it need apply to this organism.
Class: Organismal Systems > Digestive system

Genes:
- metH (Dfulv_17645): methionine synthase [K00548; EC 2.1.1.13]
- Dfulv_06760: serine hydroxymethyltransferase [K00600; EC 2.1.2.1]
- Dfulv_07305: serine hydroxymethyltransferase [K00600; EC 2.1.2.1]
- Dfulv_18330: serine hydroxymethyltransferase [K00600; EC 2.1.2.1]
- Dfulv_20200: serine hydroxymethyltransferase [K00600; EC 2.1.2.1]
- Dfulv_31775: glycine hydroxymethyltransferase [K00600; EC 2.1.2.1]
- Dfulv_33805: serine hydroxymethyltransferase [K00600; EC 2.1.2.1]
- Dfulv_04675: 5-formyltetrahydrofolate cyclo-ligase [K01934; EC 6.3.3.2]
- Dfulv_12995: 5-formyltetrahydrofolate cyclo-ligase [K01934; EC 6.3.3.2]
